Methylerythritol phosphate pathway

Organism: Eragrostis tef
Source: Plant Reactome R-ETE-1119464; GO: isopentenyl diphosphate biosynthetic process, methylerythritol phosphate pathway (GO:0019288)

Inferred computationally, by protein orthology, from the curated rice pathway; names of forms and residue numbers follow that pathway's proteins.

Parent pathway: Cofactor biosyntheses

Steps, following the curated links (steps without a link are placed after those that make their inputs):

(1) 1-deoxy-D-xylulose-5-phosphate synthase
GA3P + PYR → 1-deoxy-D-xylulose 5-phosphate + CO2
Compartment: plastid stroma
Catalyst: 1-deoxy-D-xylulose-5-phosphate synthase, 1-deoxy-D-xylulose-5-phosphate synthase activity (EC 2.2.1.7)
Where:
  GA3P = D-glyceraldehyde 3-phosphate(2-)
  PYR = pyruvate
  1-deoxy-D-xylulose-5-phosphate synthase = any of Homologues of transketolase (LOC_OS05G33840.1), Homologues of transketolase (LOC_OS06G05100.1), Et_5B_043094
  Homologues of transketolase (LOC_OS05G33840.1) = any of Et_9B_064376, Et_9A_063233
  Homologues of transketolase (LOC_OS06G05100.1) = any of Et_2A_015800, Et_2B_019905

(2) 2-C-methyl-D-erythritol-4-phosphate+NADP+->1-deoxy-D-xylulose 5-phosphate+NADPH
1-deoxy-D-xylulose 5-phosphate + NADPH → 2-C-methyl-D-erythritol-4-phosphate + NADP+
Compartment: plastid stroma
Catalyst: Homologues of 1-deoxy-D-xylulose 5-phosphate reductoisomerase (LOC_OS01G01710.1), 1-deoxy-D-xylulose-5-phosphate reductoisomerase activity (EC 1.1.1.267)
Where:
  2-C-methyl-D-erythritol-4-phosphate = 2-C-methyl-D-erythritol 4-(dihydrogen phosphate)
  Homologues of 1-deoxy-D-xylulose 5-phosphate reductoisomerase (LOC_OS01G01710.1) = any of Et_3B_030478, Et_3A_026104
Follows, from another pathway: 1-deoxy-D-xylulose-5-phosphate synthase (in Pyridoxal 5'-phosphate biosynthesis)
Followed by: step 3

(3) 2-C-methyl-D-erythritol 4-phosphate cytidylyltransferase
2-C-methyl-D-erythritol-4-phosphate + CTP → 4-(cytidine 5'-diphospho)-2-C-methyl-D-erythritol + PPi
Compartment: plastid stroma
Catalyst: Homologues of 2-C-methyl-D-erythritol 4-phosphate cytidylyltransferase (LOC_OS01G66360.1), 2-C-methyl-D-erythritol 4-phosphate cytidylyltransferase activity (EC 2.7.7.60)
Where:
  4-(cytidine 5'-diphospho)-2-C-methyl-D-erythritol = 4-CDP-2-C-methyl-D-erythritol
  Homologues of 2-C-methyl-D-erythritol 4-phosphate cytidylyltransferase (LOC_OS01G66360.1) = any of Et_3A_025613, Et_3B_029961
Followed by: step 4

(4) 4-(cytidine 5'-diphospho)-2-C-methyl-D-erythritol kinase
4-(cytidine 5'-diphospho)-2-C-methyl-D-erythritol + ATP → 2-phospho-4-(cytidine 5'-diphospho)-2-C-methyl-D-erythritol + ADP
Compartment: plastid stroma
Catalyst: Homologues of GHMP kinases ATP-binding protein (LOC_OS01G58790.1), 4-(cytidine 5'-diphospho)-2-C-methyl-D-erythritol kinase activity (EC 2.7.1.148)
Where:
  2-phospho-4-(cytidine 5'-diphospho)-2-C-methyl-D-erythritol = 4-CDP-2-C-methyl-D-erythritol 2-phosphate
  Homologues of GHMP kinases ATP-binding protein (LOC_OS01G58790.1) = any of Et_3B_029596, Et_3A_025202
Followed by: step 5

(5) 2-C-methyl-D-erythritol 2,4-cyclodiphosphate synthase
2-phospho-4-(cytidine 5'-diphospho)-2-C-methyl-D-erythritol → 2-C-methyl-D-erythritol-2,4-cyclodiphosphate + cytidine 5'-monophosphate
Compartment: plastid stroma
Catalyst: 2-C-methyl-D-erythritol 2,4-cyclodiphosphate synthase., 2-C-methyl-D-erythritol 2,4-cyclodiphosphate synthase activity (EC 4.6.1.12)
Where:
  2-C-methyl-D-erythritol-2,4-cyclodiphosphate = 2-C-methyl-D-erythritol 2,4-cyclic diphosphate
  2-C-methyl-D-erythritol 2,4-cyclodiphosphate synthase. = any of Homologues of 2-C-methyl-D-erythritol 2,4-cyclodiphosphate synthase (LOC_OS02G45660.1), Homologues of eukaryotic aspartyl protease domain containing protein (LOC_OS07G40260.1)
  Homologues of 2-C-methyl-D-erythritol 2,4-cyclodiphosphate synthase (LOC_OS02G45660.1) = any of Et_1B_013146, Et_1A_008333
  Homologues of eukaryotic aspartyl protease domain containing protein (LOC_OS07G40260.1) = any of Et_5A_042029, Et_5B_044706
Followed by: step 6

(6) 1-hydroxy-2-methyl-2-(E)-butenyl 4-diphosphate+H2O+a protein disulfide->2-C-methyl-D-erythritol-2,4-cyclodiphosphate+a protein dithiol
2-C-methyl-D-erythritol-2,4-cyclodiphosphate + a protein dithiol → 1-hydroxy-2-methyl-2-(E)-butenyl 4-diphosphate + a protein disulfide + H2O
Compartment: plastid stroma
Catalyst: Homologues of hydroxymethylbutenyl 4-diphosphate synthase (LOC_OS02G39160.1), oxidoreductase activity, acting on CH or CH2 groups, disulfide as acceptor (EC 1.17.4)
Where:
  a protein dithiol = protein dithiol
  1-hydroxy-2-methyl-2-(E)-butenyl 4-diphosphate = (2E)-4-hydroxy-3-methylbut-2-en-1-yl diphosphate
  a protein disulfide = protein disulfide
  Homologues of hydroxymethylbutenyl 4-diphosphate synthase (LOC_OS02G39160.1) = any of Et_1A_008658, Et_1B_013463

(7) 1-hydroxy-2-methyl-2-(E)-butenyl 4-diphosphate+NAD(P)H+H+->delta3-isopentenyl-PP+NAD(P)++H2O
1-hydroxy-2-methyl-2-(E)-butenyl 4-diphosphate + NAD(P)H + H+ → IPPP + H2O + NAD(P)+
Compartment: plastid stroma
Catalyst: Homologues of 4-hydroxy-3-methylbut-2-enyl diphosphate reductase (LOC_OS03G52170.1), 4-hydroxy-3-methylbut-2-enyl diphosphate reductase activity (EC 1.17.7.4)
Where:
  NAD(P)H = any of NADH, NADPH
  IPPP = isopentenyl diphosphate(3-)
  NAD(P)+ = any of NAD+, NADP+
  Homologues of 4-hydroxy-3-methylbut-2-enyl diphosphate reductase (LOC_OS03G52170.1) = any of Et_6A_046853, Et_4B_037860, Et_4A_033711
Followed by: step 8
Leads on, in another pathway, to: isopentenyl-diphosphate delta-isomerase (in Mevalonate pathway)

(8) Isopentenyl-diphosphate delta-isomerase
IPPP → DMAPP
Compartment: plastid stroma
Where:
  DMAPP = prenyl diphosphate
Follows, from another pathway: diphosphomevalonate decarboxylase (in Mevalonate pathway)

(9) 1-hydroxy-2-methyl-2-(E)-butenyl 4-diphosphate+NAD(P)H+H+->dimethylallyl-PP+NAD(P)++H2O
1-hydroxy-2-methyl-2-(E)-butenyl 4-diphosphate + NAD(P)H + H+ → DMAPP + NAD(P)+ + H2O
Compartment: plastid stroma
Catalyst: Homologues of 4-hydroxy-3-methylbut-2-enyl diphosphate reductase (LOC_OS03G52170.1), 4-hydroxy-3-methylbut-2-enyl diphosphate reductase activity (EC 1.17.7.4)

Genes (20): Et_1A_008333, Et_1A_008658, Et_1B_013146, Et_1B_013463, Et_2A_015800, Et_2B_019905, Et_3A_025202, Et_3A_025613, Et_3A_026104, Et_3B_029596, Et_3B_029961, Et_3B_030478, Et_4A_033711, Et_4B_037860, Et_5A_042029, Et_5B_043094, Et_5B_044706, Et_6A_046853, Et_9A_063233, Et_9B_064376